Organism: Geoalkalibacter subterraneus. Proteins placed by automatic annotation (unreviewed entries).

Sub-pathway: 5-aminolevulinate from L-glutamyl-tRNA(Glu)
Step 1 of 2: glutamyl-tRNA reductase (EC 1.2.1.70). Genes: hemA (GSUB_02325, A0A0B5FBT6)
  (S)-4-amino-5-oxopentanoate + tRNA(Glu) + NADP(+) = L-glutamyl-tRNA(Glu) + NADPH + H(+) [RHEA:12344]
Step 2 of 2: glutamate-1-semialdehyde 2,1-aminomutase (EC 5.4.3.8). Genes: hemL (GSUB_00615, A0A0B5FL44)
  (S)-4-amino-5-oxopentanoate = 5-aminolevulinate [RHEA:14265]

Sub-pathway: coproporphyrinogen-III from 5-aminolevulinate
Step 1 of 4: porphobilinogen synthase (EC 4.2.1.24). Genes: GSUB_02340 (A0A0B5FLW9)
  2 5-aminolevulinate = porphobilinogen + 2 H2O + H(+) [RHEA:24064]
Step 2 of 4: hydroxymethylbilane synthase (EC 2.5.1.61). Genes: hemC (GSUB_02330, A0A0B5FEB6)
  4 porphobilinogen + H2O = hydroxymethylbilane + 4 NH4(+) [RHEA:13185]
Step 4 of 4: uroporphyrinogen decarboxylase (EC 4.1.1.37). Genes: hemE (GSUB_03720, A0A0B5FCE1)
  uroporphyrinogen III + 4 H(+) = coproporphyrinogen III + 4 CO2 [RHEA:19865]

Pathway: protoporphyrin-IX biosynthesis (porphyrin-containing compound metabolism) in Geoalkalibacter subterraneus.
